Organism: Thioalkalivibrio nitratireducens DSM 14787, genome GCF_000321415.2 (Gammaproteobacteria); 11 of 16 orthologous groups of one pathway present.

- RsmA, 16S rRNA A1518 and A1519 N6-dimethyltransferase RsmA/KsgA/DIM1 (COG0030; EC 2.1.1.182): TVNIR_RS10375 (WP_015258987.1, 276 aa)
  adenosine(1518)/adenosine(1519) in 16S rRNA + 4 S-adenosyl-L-methionine = N(6)-dimethyladenosine(1518)/N(6)-dimethyladenosine(1519) in 16S rRNA + 4 S-adenosyl-L-homocysteine + 4 H(+)
- RsmB, 16S rRNA C967 or C1407 C5-methylase, RsmB/RsmF family (COG0144; EC 2.1.1.176): TVNIR_RS01945 (WP_043739072.1, 439 aa)
  cytidine(967) in 16S rRNA + S-adenosyl-L-methionine = 5-methylcytidine(967) in 16S rRNA + S-adenosyl-L-homocysteine + H(+)
- RsmC, 16S rRNA G1207 or 23S rRNA G1835 methylase RsmC/RlmG (COG2813; EC 2.1.1.172;EC 2.1.1.174): TVNIR_RS01620 (WP_015257212.1, 208 aa)
  guanosine(1207) in 16S rRNA + S-adenosyl-L-methionine = N(2)-methylguanosine(1207) in 16S rRNA + S-adenosyl-L-homocysteine + H(+); guanosine(1835) in 23S rRNA + S-adenosyl-L-methionine = N(2)-methylguanosine(1835) in 23S rRNA + S-adenosyl-L-homocysteine + H(+)
- RsmE, 16S rRNA U1498 N3-methylase RsmE (COG1385; EC 2.1.1.193): TVNIR_RS01550 (WP_015257199.1, 248 aa)
  uridine(1498) in 16S rRNA + S-adenosyl-L-methionine = N(3)-methyluridine(1498) in 16S rRNA + S-adenosyl-L-homocysteine + H(+)
- RsmG, 16S rRNA G527 N7-methylase RsmG (COG0357; EC 2.1.1.170): TVNIR_RS17575 (WP_015260427.1, 208 aa)
  guanosine(527) in 16S rRNA + S-adenosyl-L-methionine = N(7)-methylguanosine(527) in 16S rRNA + S-adenosyl-L-homocysteine
- RmsH, 16S rRNA C1402 N4-methylase RsmH (COG0275; EC 2.1.1.199): TVNIR_RS12345 (WP_015259364.1, 310 aa)
  cytidine(1402) in 16S rRNA + S-adenosyl-L-methionine = N(4)-methylcytidine(1402) in 16S rRNA + S-adenosyl-L-homocysteine + H(+)
- RsmI, 16S rRNA C1402 (ribose-2'-O) methylase RsmI (COG0313; EC 2.1.1.198): TVNIR_RS12355 (WP_015259366.1, 276 aa)
  cytidine(1402) in 16S rRNA + S-adenosyl-L-methionine = 2'-O-methylcytidine(1402) in 16S rRNA + S-adenosyl-L-homocysteine + H(+)
- RimM, 16S rRNA maturation factor RimM (COG0806): TVNIR_RS16190 (WP_015260158.1, 169 aa)
- RsuA, 16S rRNA U516 or 23S rRNA U2605 pseudouridylate synthase RsuA (COG1187; EC 5.4.99.19): TVNIR_RS01045 (WP_015257088.1, 180 aa)
  uridine(516) in 16S rRNA = pseudouridine(516) in 16S rRNA
- YbeY, 16S rRNA maturation RNase YbeY (COG0319): TVNIR_RS11970 (WP_043739686.1, 147 aa)
- RlmE, 16S rRNA U1369 methylase RlmE/FtsJ (COG0293): TVNIR_RS14790 (WP_015259876.1, 208 aa)
Not found in this genome: RsmD (COG0742), IMP4 (COG2136), Nop10 (COG2260), Tsr3 (COG2042), GAR1 (COG3277)

Pathway or system: 16S rRNA modification.
